# Pentose and glucuronate interconversions - Actinoplanes missouriensis
KEGG pathway ams00040
Organism: Actinoplanes missouriensis (Prokaryotes > Bacteria > Actinomycetota > Actinoplanes)
Genes are placed on KEGG's reference pathway by orthology. The organism may not use every step.
Class: Metabolism > Carbohydrate metabolism

Glucuronate degradation, glucuronate => pyruvate + glyceraldehyde-3P (module M00061, complete in this genome):
Step 1: D-Glucuronate <=> D-Fructuronate (R01482, EC 5.3.1.12). Catalysed by glucuronate isomerase: AMIS_46540, AMIS_55120.
Step 2: D-Fructuronate <=> D-Mannonate. D-Mannonate + NAD+ <=> D-Fructuronate + NADH + H+ (R02454, EC 1.1.1.57). Catalysed by fructuronate reductase: AMIS_55110.
Step 3: D-Mannonate <=> 2-Dehydro-3-deoxy-D-gluconate. D-Mannonate <=> 2-Dehydro-3-deoxy-D-gluconate + H2O (R05606, EC 4.2.1.8). Catalysed by mannonate dehydratase: AMIS_22880.
Step 4: 2-Dehydro-3-deoxy-D-gluconate <=> 2-Dehydro-3-deoxy-6-phospho-D-gluconate. ATP + 2-Dehydro-3-deoxy-D-gluconate <=> ADP + 2-Dehydro-3-deoxy-6-phospho-D-gluconate (R01541, EC 2.7.1.45). Catalysed by 2-dehydro-3-deoxygluconokinase: AMIS_46510, AMIS_65660.
Step 5: 2-Dehydro-3-deoxy-6-phospho-D-gluconate <=> Pyruvate + D-Glyceraldehyde 3-phosphate. 2-Dehydro-3-deoxy-6-phospho-D-gluconate <=> D-Glyceraldehyde 3-phosphate + Pyruvate (R05605, EC 4.1.2.14). Catalysed by 2-dehydro-3-deoxyphosphogluconate aldolase / (4S)-4-hydroxy-2-oxoglutarate aldolase: AMIS_46520, AMIS_65670.

Further reactions:
  UDP-glucose <=> UDP-glucuronate. UDP-glucose + H2O + 2 NAD+ <=> UDP-glucuronate + 2 NADH + 2 H+ (R00286, EC 1.1.1.22). Catalysed by UDPglucose 6-dehydrogenase: AMIS_51250.
  Xylitol <=> D-Xylulose. Xylitol + NAD+ <=> D-Xylulose + NADH + H+ (R01896, EC 1.1.1.14). Catalysed by L-iditol 2-dehydrogenase: AMIS_61120.
  D-Xylulose <=> D-Xylulose 5-phosphate. ATP + D-Xylulose <=> ADP + D-Xylulose 5-phosphate (R01639, EC 2.7.1.17). Catalysed by xylulokinase: xylB (AMIS_10360), AMIS_22430.
  Pectin => Pectate. Pectin + n H2O <=> n Methanol + Pectate (R02362, EC 3.1.1.11). Catalysed by pectinesterase: AMIS_18940.
  D-Glucose 1-phosphate => UDP-glucose. UTP + D-Glucose 1-phosphate <=> Diphosphate + UDP-glucose (R00289, EC 2.7.7.9). Catalysed by UTP--glucose-1-phosphate uridylyltransferase: AMIS_75310.
  D-Galacturonate <=> D-Tagaturonate (R01983, EC 5.3.1.12). Catalysed by glucuronate isomerase: AMIS_46540, AMIS_55120.
  D-Tagaturonate => D-Altronate. D-Altronate + NAD+ <=> D-Tagaturonate + NADH + H+ (R02555, EC 1.1.1.58). Catalysed by tagaturonate reductase: AMIS_46530.
  L-Xylulose <=> L-Xylulose 1-phosphate. ATP + L-Xylulose <=> ADP + L-Xylulose 1-phosphate (R01902, EC 2.7.1.5). Catalysed by rhamnulokinase: AMIS_34630.
  L-Xylulose <=> L-Lyxose (R01906, EC 5.3.1.-). Catalysed by L-rhamnose isomerase / sugar isomerase: AMIS_37470.
  2-Dehydro-3-deoxy-D-xylonate => 2,5-Dioxopentanoate. 2-Dehydro-3-deoxy-D-xylonate <=> 2,5-Dioxopentanoate + H2O (R09186, EC 4.2.1.141). Catalysed by 2-dehydro-3-deoxy-D-arabinonate dehydratase: AMIS_27870.
  D-Xylose <=> D-Xylulose (R01432, EC 5.3.1.5). Catalysed by xylose isomerase: xylA (AMIS_10350).
  Xylitol => D-Xylose. Xylitol + Oxygen <=> D-Xylose + Hydrogen peroxide (R07152, EC 1.1.3.41). Catalysed by alditol oxidase: AMIS_10070.
  Pectate => 4-(4-Deoxy-alpha-D-gluc-4-enuronosyl)-D-galacturonate. Pectate <=> 4-(4-Deoxy-alpha-D-gluc-4-enuronosyl)-D-galacturonate + Pectate (R02361, EC 4.2.2.2). Catalysed by pectate lyase: AMIS_10380, AMIS_23870, AMIS_25240, AMIS_43970, AMIS_43980, AMIS_43990, AMIS_55080, AMIS_58590; pectate lyase: AMIS_28790, AMIS_65590, AMIS_71340.
  D-Ribulose 5-phosphate <=> D-Xylulose 5-phosphate (R01529, EC 5.1.3.1). Catalysed by ribulose-phosphate 3-epimerase: AMIS_62000.
  L-Arabinose <=> L-Ribulose (R01761, EC 5.3.1.4). Catalysed by L-arabinose isomerase: AMIS_52230, AMIS_55650.
  L-Ribulose 5-phosphate <=> D-Xylulose 5-phosphate (R05850, EC 5.1.3.4). Catalysed by L-ribulose-5-phosphate 4-epimerase: AMIS_55720.

Modules complete in this genome:
  Glucuronate degradation, glucuronate => pyruvate + glyceraldehyde-3P (M00061)
